Organism: Atopobium minutum 10063974. Proteins placed by automatic annotation (unreviewed entries).

Member: 6-carboxytetrahydropterin synthase (EC 4.1.2.50). Genes: HMPREF1091_00522 (N2BSL7)
  7,8-dihydroneopterin 3'-triphosphate + H2O = 6-carboxy-5,6,7,8-tetrahydropterin + triphosphate + acetaldehyde + 2 H(+) [RHEA:27966]

Pathway: 7-cyano-7-deazaguanine biosynthesis (purine metabolism) in Atopobium minutum 10063974.
